MapMan bin: Lipid metabolism > fatty acid metabolism > acetyl-CoA carboxylation > polymeric acetyl-CoA carboxylase complex > carboxyltransferase subunit alpha
Species: Spirodela polyrhiza
Database: MapMan bin assignment (MapMan store resource 545)
Identifier: 5.1.3.2.1
Parent bin: Lipid metabolism > fatty acid metabolism > acetyl-CoA carboxylation > polymeric acetyl-CoA carboxylase complex

Genes assigned to this bin (2):
- spipo1g0034300
- spipo29g0028200
